(R)-mevalonate biosynthesis in Haloarcula pellucida

Class: Metabolic intermediate biosynthesis. Proteins placed by automatic annotation (unreviewed entries).

Sub-pathway: (R)-mevalonate from acetyl-CoA
Step 3 of 3: hydroxymethylglutaryl-CoA reductase (NADPH) (EC 1.1.1.34). Genes: GCM10009030_18130 (A0A830GM64)
  (R)-mevalonate + 2 NADP(+) + CoA = (3S)-3-hydroxy-3-methylglutaryl-CoA + 2 NADPH + 2 H(+) [RHEA:15989]
